Protein biosynthesis > cytosolic ribosome > large subunit (LSU) > LSU proteome component > RPL27a component
Ostreococcus lucimarinus, MapMan bin assignment (Mercator4 X4, Ensembl Plants 39)

Identifier: 17.1.1.1.28
Parent bin: Protein biosynthesis > cytosolic ribosome > large subunit (LSU) > LSU proteome component

Genes assigned to this bin (2):
- RPL27aA (Ribosomal protein L27aA, component of cytosolic 80S ribosome and 60S large subunit)
- RPL27aB (Ribosomal protein L27aB, component of cytosolic 80S ribosome and 60S large subunit)
